# Cell cycle organisation > mitosis and meiosis > meiotic recombination > meiotic crossover > class I interference-sensitive crossover pathway > SHOC1-PTD heterodimer > endonuclease component SHOC1/ZIP2

Organism: Coffea canephora
Source: MapMan bin assignment (PLAZA 5.0)

Genes assigned to this bin (1):
- Cc02_g02990

Identifier: 13.3.5.5.1.4.2
Parent bin: Cell cycle organisation > mitosis and meiosis > meiotic recombination > meiotic crossover > class I interference-sensitive crossover pathway > SHOC1-PTD heterodimer
